Purine biosynthesis in Acetilactobacillus jinshanensis HSLZ-75

Genome GCF_004359375.1 (Bacilli); 6 of 20 orthologous groups present.

- PurK, Phosphoribosylaminoimidazole carboxylase (NCAIR synthetase) (COG0026; EC 6.3.4.18): ELX58_RS01485 (WP_162614584.1, 366 aa)
  5-amino-1-(5-phospho-beta-D-ribosyl)imidazole + hydrogencarbonate + ATP = 5-carboxyamino-1-(5-phospho-D-ribosyl)imidazole + ADP + phosphate + 2 H(+)
- PurB, Adenylosuccinate lyase (COG0015; EC 4.3.2.2): ELX58_RS05055 (WP_133442070.1, 431 aa)
  (1) N(6)-(1,2-dicarboxyethyl)-AMP = fumarate + AMP. (2) (2S)-2-[5-amino-1-(5-phospho-beta-D-ribosyl)imidazole-4-carboxamido]succinate = 5-amino-1-(5-phospho-beta-D-ribosyl)imidazole-4-carboxamide + fumarate
- PurA, Adenylosuccinate synthase (COG0104; EC 6.3.4.4): ELX58_RS05050 (WP_133442069.1, 431 aa)
  IMP + L-aspartate + GTP = N(6)-(1,2-dicarboxyethyl)-AMP + GDP + phosphate + 2 H(+)
- GuaB, IMP dehydrogenase/GMP reductase (COG0516; EC 1.1.1.205): ELX58_RS03735 (WP_133441822.1, 380 aa)
  IMP + NAD(+) + H2O = XMP + NADH + H(+)
- GuaA1, GMP synthase, glutamine amidotransferase domain (COG0518; EC 6.3.5.2): ELX58_RS03740 (WP_133441823.1, 513 aa), ELX58_RS07445 (WP_133442474.1, 228 aa)
  XMP + L-glutamine + ATP + H2O = GMP + L-glutamate + AMP + diphosphate + 2 H(+)
- GuaA2, GMP synthase, PP-ATPase domain/subunit (COG0519; EC 6.3.5.2): ELX58_RS03740 (WP_133441823.1, 513 aa)
  XMP + L-glutamine + ATP + H2O = GMP + L-glutamate + AMP + diphosphate + 2 H(+)
Not found in this genome: PurF (COG0034), PurD (COG0151), PurN (COG0299), PurT (COG0027), PurU (COG0788), PurL1 (COG0046), PurL2 (COG0047), PurS (COG1828), PurM (COG0150), PurE (COG0041), PurC (COG0152), PurH (COG0138), PurP (COG1759), PurO (COG3363)
